# Protein modification > phosphorylation > CAMK protein kinase superfamily

Organism: Carica papaya
Source: MapMan bin assignment (PLAZA 5.0)

Protein modification > phosphorylation > CAMK protein kinase superfamily > SNF1-related SnRK1 kinase complex (8):
Cpa.g.sc13.126 Cpa.g.sc136.29 Cpa.g.sc14.127 Cpa.g.sc16.154 Cpa.g.sc183.19 Cpa.g.sc27.236 Cpa.g.sc34.219 Cpa.g.sc48.71

Protein modification > phosphorylation > CAMK protein kinase superfamily > SNF1-related protein kinase (SnRK2) (5):
Cpa.g.sc36.167, Cpa.g.sc55.80, Cpa.g.sc118.28, Cpa.g.sc62.55, Cpa.g.sc138.19

Protein modification > phosphorylation > CAMK protein kinase superfamily > SNF1-related protein kinase (SnRK3) (13):
Cpa.g.sc95.74, Cpa.g.sc103.105, Cpa.g.sc146.21, Cpa.g.sc144.3, Cpa.g.sc46.10, Cpa.g.sc7.83, Cpa.g.sc2.325, Cpa.g.sc2.321, Cpa.g.sc177.4, Cpa.g.c42087, Cpa.g.sc58.10, Cpa.g.sc127.24, Cpa.g.sc7.84

Protein modification > phosphorylation > CAMK protein kinase superfamily > protein kinase (CDPK) (14):
Cpa.g.sc92.31, Cpa.g.sc17.194, Cpa.g.sc157.56, Cpa.g.sc222.14, Cpa.g.sc222.24, Cpa.g.sc11.131, Cpa.g.sc60.3, Cpa.g.sc33.122, Cpa.g.sc122.15, Cpa.g.sc26.269, Cpa.g.c33100, Cpa.g.sc84.46, Cpa.g.sc152.12, Cpa.g.sc12.305

Protein modification > phosphorylation > CAMK protein kinase superfamily > protein kinase (CRK) (4):
- Cpa.g.sc3.143
- Cpa.g.sc6.383
- Cpa.g.sc62.39
- Cpa.g.sc92.82

Protein modification > phosphorylation > CAMK protein kinase superfamily > protein kinase (PEPRK) (2):
- Cpa.g.sc29.10
- Cpa.g.sc36.200

Protein modification > phosphorylation > CAMK protein kinase superfamily > PEP carboxylase kinase (PPCK) (2):
- Cpa.g.sc44.66
- Cpa.g.sc162.35

Protein modification > phosphorylation > CAMK protein kinase superfamily > protein kinase (CCaMK) (1):
Cpa.g.sc1289.1

Protein modification > phosphorylation > CAMK protein kinase superfamily > protein kinase (GRIK) (1):
- Cpa.g.sc216.16

Identifier: 18.4.5
Parent bin: Protein modification > phosphorylation
Child terms with annotated genes: Protein modification > phosphorylation > CAMK protein kinase superfamily > SNF1-related SnRK1 kinase complex (8); Protein modification > phosphorylation > CAMK protein kinase superfamily > SNF1-related protein kinase (SnRK2) (5); Protein modification > phosphorylation > CAMK protein kinase superfamily > SNF1-related protein kinase (SnRK3) (13); Protein modification > phosphorylation > CAMK protein kinase superfamily > protein kinase (CDPK) (14); Protein modification > phosphorylation > CAMK protein kinase superfamily > protein kinase (CRK) (4); Protein modification > phosphorylation > CAMK protein kinase superfamily > protein kinase (PEPRK) (2); Protein modification > phosphorylation > CAMK protein kinase superfamily > PEP carboxylase kinase (PPCK) (2); Protein modification > phosphorylation > CAMK protein kinase superfamily > protein kinase (CCaMK) (1); Protein modification > phosphorylation > CAMK protein kinase superfamily > protein kinase (GRIK) (1)
